# External stimuli response > light > UV-A/blue light > phototropin-mediated photoperception > phototropin signalling factor (PKS)

Organism: Setaria viridis
Source: MapMan bin assignment (PLAZA 5.0)

Genes assigned to this bin (3):
- LOC117836285 (protein BIG GRAIN 1)
- LOC117847430 (uncharacterized LOC117847430)
- LOC117838839 (uncharacterized LOC117838839)

Identifier: 26.1.2.2.3
Parent bin: External stimuli response > light > UV-A/blue light > phototropin-mediated photoperception
